MapMan bin: RNA biosynthesis > transcriptional regulation > transcriptional repression > LEUNIG-SEUSS repressor complex > adapter component SEU/SLK
Species: Physcomitrium patens
Database: MapMan bin assignment (PLAZA 5.0)
Identifier: 15.5.51.6.2
Parent bin: RNA biosynthesis > transcriptional regulation > transcriptional repression > LEUNIG-SEUSS repressor complex

Genes assigned to this bin (8):
LOC112277354, LOC112283559, LOC112293130, LOC112293603, Pp3c16_1990, Pp3c25_7810, Pp3c25_7930, Pp3c5_5980
